Pathway: Xylene degradation - Actinomyces radicidentis
KEGG pathway ard00622
Organism: Actinomyces radicidentis (Prokaryotes > Bacteria > Actinomycetota > Actinomyces)
Genes are placed on KEGG's reference pathway by orthology. The organism may not use every step.
Class: Metabolism > Xenobiotics biodegradation and metabolism

Reactions:
* 4-Methylcatechol => 2-Hydroxy-5-methyl-cis,cis-muconic semialdehyde. 4-Methylcatechol + Oxygen <=> 2-Hydroxy-5-methyl-cis,cis-muconic semialdehyde (R05295, EC 1.13.11.2). Catalysed by catechol 2,3-dioxygenase: AXF14_02370.
* 2,3-Dihydroxytoluene => 2-Hydroxy-6-keto-2,4-heptadienoate. 2,3-Dihydroxytoluene + Oxygen <=> 2-Hydroxy-6-keto-2,4-heptadienoate (R04089, EC 1.13.11.2). Catalysed by catechol 2,3-dioxygenase: AXF14_02370.
